754.3 (emmamglass/PATHGENN): Peptidoglycan biosynthesis
Organism: Pasteurella dagmatis
5 reactions and 8 genes.
The model file names no subsystems; reactions are grouped by the subsystem or pathway that their identifiers have in BiGG, VMH, KEGG or MetaCyc, so a group may be only a fragment of its pathway.
Identifiers like kim:G3T16_04170 are KEGG genes, often of other species, which seem to stand in for this genome's matching genes.

- UDP-N-acetylmuramoyl-L-alanyl-D-glutamyl-L-lysine + ATP + Ala-Ala <-> UDP-N-acetylmuramoyl-L-alanyl-D-glutamyl-L-lysyl-D-alanyl-D-alanine + ADP + Phosphate + H+ in the cytosol. Udp-N-Acetylmuramoyl-L-Alanyl-D-Glutamyl-L-Lysine:Alanyl-D-Alanine Ligase (Adp-Forming) (EC 6.3.2.10), encoded by kim:G3T16_04170 or pdag:4362423_00238 or hmo:HM1_1592 or halk:CUU95_12670.
- UDPMurAc(oyl-L-Ala-D-gamma-Glu-L-Lys-D-Ala-D-Ala) + Undecaprenylphosphate <-> MurAc(oyl-L-Ala-D-gamma-Glu-L-Lys-D-Ala-D-Ala)-diphospho- undecaprenol + UMP in the cytosol. Udpmurac(Oyl-L-Ala-D-Gamma-Glu-L-Lys-D-Ala-D-Ala):Undecaprenyl-Phosphate Phospho-N-Acetylmuramoyl-Pentapeptide-Transferase (EC 2.7.8.13), encoded by pdag:4362423_00239.
- Undecaprenylphosphate + UDP-N-acetylmuramoyl-L-alanyl-D-glutamyl-6-carboxy-L-lysyl-D-alanyl- D-alanine <-> UMP + Undecaprenyl-diphospho-N-acetylmuramoyl-L-alanyl-D-glutamyl-meso-2-6-diaminopimeloyl-D-alanyl-D-alanine in the cytosol. Udp-N-Acetylmuramoyl-L-Alanyl-Gamma-D-Glutamyl-Meso-2,6-Diaminopimeloyl-D-Alanyl-D-Alanine:Undecaprenyl-Phosphate Phospho-N-Acetylmuramoyl-Pentapeptide-Transferase (EC 2.7.8.13), encoded by pdag:4362423_00239.
- Undecaprenyl-diphospho-N-acetylmuramoyl-L-alanyl-D-glutamyl-meso-2-6-diaminopimeloyl-D-alanyl-D-alanine + UDP-N-acetylglucosamine <-> Undecaprenyl-diphospho-N-acetylmuramoyl--N-acetylglucosamine-L-ala-D-glu-meso-2-6-diaminopimeloyl-D-ala-D-ala + UDP in the cytosol. Udp-N-Acetyl-D-Glucosamine:Undecaprenyl-Diphospho-N-Acetylmuramoyl-L-Alanyl-Gamma-D-Glutamyl-Meso-2,6-Diaminopimeloyl-D-Alanyl-D-Alanine 4-Beta-N-Acetylglucosaminlytransferase (EC 2.4.1.227), encoded by lxy:O159_16300 or pdag:4362423_00242 or sur:STAUR_6639.
- MurAc(oyl-L-Ala-D-gamma-Glu-L-Lys-D-Ala-D-Ala)-diphospho- undecaprenol + UDP-N-acetylglucosamine <-> Undecaprenyl-diphospho-N-acetylmuramoyl-(N-acetylglucosamine)-L-alanyl-gamma-D-glutamyl-L-lysyl-D-alanyl-D-alanine + UDP in the cytosol. Udp-N-Acetyl-D-Glucosamine:N-Acetyl-Alpha-D-Muramyl(Oyl-L-Ala-Gamma-D-Glu-L-Lys-D-Ala-D-Ala)-Diphosphoundecaprenol 4-Beta-N-Acetylglucosaminlytransferase (EC 2.4.1.227), encoded by lxy:O159_16300 or pdag:4362423_00242 or sur:STAUR_6639.

Genes: kim:G3T16_04170, pdag:4362423_00238, hmo:HM1_1592, halk:CUU95_12670, lxy:O159_16300, pdag:4362423_00242, sur:STAUR_6639, pdag:4362423_00239